One subsystem of EMBL GEMs Thiorhodospira sibirica ATCC 700588, a genome-scale metabolic model of Thiorhodospira sibirica ATCC 700588: 27 reactions and 23 genes.
The model file names no subsystems; reactions are grouped by the subsystem or pathway that their identifiers have in BiGG, VMH, KEGG or MetaCyc, so a group may be only a fragment of its pathway.

reaction | equation | compartment | EC | gene rule | PMID
Acetylornithine deacetylase | N2-Acetyl-L-ornithine + H2O => Acetate + Ornithine | cytosol | 3.5.1.16 | WP_006787523.1 | -
Ornithine carbamoyltransferase | Carbamoyl phosphate + Ornithine <=> L-Citrulline + H+ + Phosphate | cytosol | 2.1.3.3 | WP_006788244.1 | -
Argininosuccinate synthase | L-Aspartate + ATP + L-Citrulline => AMP + N(omega)-(L-Arginino)succinate + H+ + Diphosphate | cytosol | 6.3.4.5 | WP_006786086.1 | -
Argininosuccinate lyase | N(omega)-(L-Arginino)succinate <=> L-Arginine + Fumarate | cytosol | 4.3.2.1 | WP_006786974.1 | -
Arginine decarboxylase | L-Arginine + H+ => Agmatine + CO2 | cytosol | 4.1.1.19 | WP_006787304.1 | -
Adenosylmethionine decarboxylase | S-Adenosyl-L-methionine + H+ => S-Adenosylmethioninamine + CO2 | cytosol | 4.1.1.50 | WP_006786056.1 | -
Spermidine synthase | S-Adenosylmethioninamine + Putrescine => 5-Methylthioadenosine + H+ + Spermidine | cytosol | 2.5.1.16 | WP_006786789.1 | -
5  methylthioadenosine phosphorylase | 5-Methylthioadenosine + Phosphate => Adenine + 5-Methylthio-5-deoxy-D-ribose 1-phosphate | cytosol | 2.4.2.28 | WP_006786459.1 | -
5-methylthioribose-1-phosphate isomerase | 5-Methylthio-5-deoxy-D-ribose 1-phosphate <=> 5-Methylthio-5-deoxy-D-ribulose 1-phosphate | cytosol | 5.3.1.23 | WP_006786243.1 | -
5-Methylthio-5-deoxy-D-ribulose 1-phosphate dehydratase | 5-Methylthio-5-deoxy-D-ribulose 1-phosphate => H2O + 2,3-diketo-5-methylthio-1-phosphopentane | cytosol | 4.2.1.109 | - | -
2,3-diketo-5-methylthio-1-phosphopentane degradation reaction | H2O + O2 + 2,3-diketo-5-methylthio-1-phosphopentane => Formate + 2 H+ + Phosphate + 2-keto-4-methylthiobutyrate | cytosol | - | - | -
2-keto-4-methylthiobutyrate transamination | L-Glutamate + 2-keto-4-methylthiobutyrate => 2-Oxoglutarate + L-Methionine | cytosol | 2.6.1.5, 2.6.1.57 | - | -
4-aminobutyrate transaminase | 4-Aminobutanoate + 2-Oxoglutarate => L-Glutamate + Succinic semialdehyde | cytosol | 2.6.1.19 | WP_006787649.1 | -
N-acetylglutamate synthase | Acetyl-CoA + L-Glutamate => N-Acetyl-L-glutamate + CoA + H+ | cytosol | 2.3.1.1 | WP_006786968.1 or WP_006787350.1 | -
Acetylglutamate kinase | N-Acetyl-L-glutamate + ATP => N-Acetyl-L-glutamyl 5-phosphate + ADP | cytosol | 2.7.2.8 | WP_006788048.1 | -
N-acetyl-g-glutamyl-phosphate reductase | N-Acetyl-L-glutamate 5-semialdehyde + NADP+ + Phosphate <=> N-Acetyl-L-glutamyl 5-phosphate + H+ + NADPH | cytosol | 1.2.1.38 | WP_006787983.1 | -
Acetylornithine transaminase | N2-Acetyl-L-ornithine + 2-Oxoglutarate <=> N-Acetyl-L-glutamate 5-semialdehyde + L-Glutamate | cytosol | 2.6.1.11 | WP_006787649.1 | -
N-acetylornithine deacetylase | N-Acetyl-L-glutamate 5-semialdehyde + H2O => Acetate + L-Glutamate 5-semialdehyde | cytosol | - | WP_006787523.1 | -
L-glutamate 5-semialdehyde dehydratase (spontaneous) | L-Glutamate 5-semialdehyde => 1-Pyrroline-5-carboxylate + H+ + H2O | cytosol | - | none (spontaneous) | -
Pyrroline-5-carboxylate reductase | 1-Pyrroline-5-carboxylate + 2 H+ + NADPH => NADP+ + L-Proline | cytosol | 1.5.1.2 | WP_006786307.1 | -
Glutamate 5-kinase | ATP + L-Glutamate => ADP + L-Glutamate 5-phosphate | cytosol | 2.7.2.11 | WP_006787318.1 | -
Glutamate-5-semialdehyde dehydrogenase | L-Glutamate 5-phosphate + H+ + NADPH => L-Glutamate 5-semialdehyde + NADP+ + Phosphate | cytosol | 1.2.1.41 | WP_006786821.1 | -
Glutathionylspermidine synthetase | ATP + Reduced glutathione + Spermidine => ADP + Glutathionylspermidine + H+ + Phosphate | cytosol | 6.3.1.8, 6.3.1.9 | WP_006787138.1 | -
Glutathionylspermidine amidase | Glutathionylspermidine + H2O => Reduced glutathione + Spermidine | cytosol | 3.5.1.-, 3.5.1.78 | WP_006787138.1 | -
Aminopeptidase (pro-gly) | H2O + L-Prolinylglycine => Glycine + L-Proline | cytosol | - | WP_006786008.1 or WP_006786650.1 or WP_006787106.1 | -
Arginine decarboxylase | L-Arginine + H+ => Agmatine + CO2 | periplasm | 4.1.1.19 | WP_006787304.1 | -
Carbamoyl-phosphate synthase (glutamine-hydrolysing) | 2 ATP + L-Glutamine + H2O + Bicarbonate => 2 ADP + Carbamoyl phosphate + L-Glutamate + 2 H+ + Phosphate | cytosol | 6.3.5.5 | WP_006788012.1 or WP_006788013.1 or (WP_006788012.1 and WP_006788013.1) | -

Subsystem: Arginine and proline metabolism